# Two-component system - Candidatus Desulforudis audaxviator
KEGG pathway dau02020
Organism: Candidatus Desulforudis audaxviator (Prokaryotes > Bacteria > Clostridia > Desulforudis)
Genes are placed on KEGG's reference pathway by orthology. The organism may not use every step.
Class: Environmental Information Processing > Signal transduction

Two-component signal transduction systems enable bacteria to sense, respond, and adapt to changes in their environment or in their intracellular state. Each two-component system consists of a sensor protein-histidine kinase (HK) and a response regulator (RR). In the prototypical two-component pathway, the sensor HK phosphorylates its own conserved His residue in response to a signal(s) in the environment. Subsequently, the phosphoryl group of HK is transferred onto a specific Asp residue on the RR. The activated RR can then effect changes in cellular physiology, often by regulating gene expression. Two-component pathways thus often enable cells to sense and respond to stimuli by inducing changes in transcription.

## Interactions and regulation (reference wiring, genes placed by orthology)
Orthophosphate is linked to Daud_1418 [phoR] (relation type not given).
Daud_1418 [phoR] activates Daud_1419 [phoB1] by phosphorylation.
Oxygen is linked to Daud_1898 [resE] (relation type not given).
Daud_1898 [resE] activates Daud_1897 [resD] by phosphorylation.
The complex of Daud_1792 [cheA] + Daud_0680 [mcp]/Daud_1561 [mcp] + Daud_1560 [cheW]/Daud_1793 [cheW] activates Daud_1738 [cheY] and Daud_1791 [cheB] by phosphorylation.
Daud_1791 [cheB] inhibits Daud_0680 [mcp]/Daud_1561 [mcp] by demethylation.
Daud_1740 [cheR] activates Daud_0680 [mcp]/Daud_1561 [mcp] by methylation.
Daud_0530 [kinE] activates Daud_2177 [spo0F] and Daud_1615 [spo0A] by phosphorylation.
Daud_0468 [lytS] activates Daud_0119 [lytT]/Daud_0469 [lytT] by phosphorylation.
Daud_1790 [flgM] inhibits Daud_1744 [fliA].

## Genes
Daud_1418: multi-sensor signal transduction histidine kinase [K07636; EC 2.7.13.3]
Daud_1419: two component transcriptional regulator, winged helix family [K07658]
Daud_1956: phosphate binding protein [K02040]
Daud_1880: peptidase S1 and S6, chymotrypsin/Hap [K04771; EC 3.4.21.107]
Daud_1781: flagellin domain protein [K02406]
Daud_1744: RNA polymerase, sigma 28 subunit, FliA/WhiG family [K02405]
Daud_1794: MotA/TolQ/ExbB proton channel [K02556]
Daud_1898: multi-sensor signal transduction histidine kinase [K07651; EC 2.7.13.3]
Daud_1897: two component transcriptional regulator, winged helix family [K07775]
Daud_0001: chromosomal replication initiator protein DnaA [K02313]
Daud_1902: peptidase M15D, vanX D-ala-D-ala dipeptidase [K08641; EC 3.4.13.22]
Daud_0530: signal transduction histidine kinase, nitrogen specific, NtrB [K13533; EC 2.7.13.3]
Daud_2177: response regulator receiver protein [K02490]
Daud_1615: response regulator receiver protein [K07699]
Daud_1257: response regulator receiver [K11692]
Daud_0468: signal transduction histidine kinase, LytS [K07704; EC 2.7.13.3]
Daud_0119: response regulator receiver protein [K07705]
Daud_0469: response regulator receiver protein [K07705]
Daud_0446: hypothetical protein [K07813]
Daud_0141: nitrogen regulatory protein P-II [K04751]
Daud_2023: glutamine synthetase, type I [K01915; EC 6.3.1.2]
Daud_2027: glutamine synthetase, type I [K01915; EC 6.3.1.2]
Daud_2030: Glutamate--ammonia ligase [K01915; EC 6.3.1.2]
Daud_0957: Tfp pilus assembly protein PilE [K02650]
Daud_1041: hydrogenase (NiFe) small subunit HydA [K06282; EC 1.12.99.6]
Daud_1939: hydrogenase (NiFe) small subunit HydA [K06282; EC 1.12.99.6]
Daud_1940: Hydrogen:quinone oxidoreductase [K06281; EC 1.12.99.6]
Daud_1740: Protein-glutamate O-methyltransferase [K00575; EC 2.1.1.80]
Daud_0680: methyl-accepting chemotaxis sensory transducer [K03406]
Daud_1561: methyl-accepting chemotaxis sensory transducer [K03406]
Daud_1560: putative CheW protein [K03408]
Daud_1793: putative CheW protein [K03408]
Daud_1792: CheA signal transduction histidine kinase [K03407; EC 2.7.13.3]
Daud_1738: response regulator receiver protein [K03413]
Daud_1791: response regulator receiver modulated CheB methylesterase [K03412; EC 3.1.1.61, 3.5.1.44]
Daud_0783: putative transcriptional regulator, Crp/Fnr family [K10914]
Daud_1482: putative transcriptional regulator, Crp/Fnr family [K10914]
Daud_2039: putative transcriptional regulator, Crp/Fnr family [K10914]
Daud_2146: UDP-N-acetylglucosamine 2-epimerase [K01791; EC 5.1.3.14]
Daud_1790: anti-sigma-28 factor, FlgM [K02398]
